Limnobacter_thiooxidans (zimmermann-kogadeeva-group/Practical_Metabolic_modelling): Amino acids and related molecules
Organism: Limnobacter thiooxidans
7 reactions and 5 genes.
The model file names no subsystems; reactions are grouped by the subsystem or pathway that their identifiers have in BiGG, VMH, KEGG or MetaCyc, so a group may be only a fragment of its pathway.

1. Arginase (ARGN_1), EC 3.5.3.1
   L-Arginine + H2O -> L Ornithine + Urea  (cytosol)
   Genes: contig_1_411

2. 3 hydroxyisobutyrate dehydrogenase (HIBD)
   3-Hydroxy-2-methylpropanoate + NAD+ -> 2-Methyl-3-oxopropanoate + H+ + NADH  (cytosol)
   Genes: contig_1_2260

3. Histidinol phosphate transaminase (HSTPTr), EC 2.6.1.9
   L-Glutamate + 3-(Imidazol-4-yl)-2-oxopropyl phosphate <-> 2-Oxoglutarate + L-Histidinol phosphate  (cytosol)
   Genes: contig_1_2037

4. L methionine R oxide reductase  trdrd (METSR_R1)
   L methionine R oxide + Reduced thioredoxin -> H2O + L-Methionine + Oxidized thioredoxin  (cytosol)
   Genes: contig_1_1431

5. L methionine R oxide  H2O2 (METSR_R2)
   Hydrogen peroxide + L-Methionine -> H2O + L methionine R oxide  (cytosol)
   Genes: contig_1_1431

6. L methionine S oxide reductase  H2O2 (METSR_S2)
   Hydrogen peroxide + L-Methionine -> H2O + L Methionine S oxide  (cytosol)
   Genes: contig_1_1634

7. L methionine S oxide reductase  trdrd (METSR_S1), EC 1.8.4.13, 1.8.4.14
   L Methionine S oxide + Reduced thioredoxin -> H2O + L-Methionine + Oxidized thioredoxin  (cytosol)
   Genes: contig_1_1634

Genes: contig_1_411, contig_1_2260, contig_1_2037, contig_1_1431, contig_1_1634